# Coenzyme metabolism > iron-sulfur cluster assembly machinery > plastidial SUF system

Organism: Glycine max
Source: MapMan bin assignment (PLAZA 5.0)

Coenzyme metabolism > iron-sulfur cluster assembly machinery > plastidial SUF system > assembly phase (11):
- Glyma.01G199500
- LOC100500160 (cysteine desulfurase-like protein)
- LOC100779254 (sufE-like protein 1, chloroplastic/mitochondrial)
- LOC100779950 (UPF0051 protein ABCI8, chloroplastic)
- LOC100780834 (quinolinate synthase, chloroplastic)
- LOC100787857 (UPF0051 protein ABCI8, chloroplastic)
- LOC100791104 (protein ABCI7, chloroplastic)
- LOC100798005 (ABC transporter I family member 6, chloroplastic-like)
- LOC100799615 (cysteine desulfurase 1, chloroplastic)
- LOC100807322 (sufE-like protein 2, chloroplastic)
- LOC100811883 (ABC transporter I family member 6, chloroplastic)

Coenzyme metabolism > iron-sulfur cluster assembly machinery > plastidial SUF system > transfer phase (12):
LOC100306682, LOC100500634, LOC100527356, LOC100527496, LOC100778528, LOC100781396, LOC100787510, LOC100803112, LOC100806364, LOC100807119, LOC100811312, LOC100814706

Identifier: 7.11.1
Parent bin: Coenzyme metabolism > iron-sulfur cluster assembly machinery
Child terms with annotated genes: Coenzyme metabolism > iron-sulfur cluster assembly machinery > plastidial SUF system > assembly phase (11); Coenzyme metabolism > iron-sulfur cluster assembly machinery > plastidial SUF system > transfer phase (12)
